# RNA processing > organelle machinery

Organism: Ceratophyllum demersum
Source: MapMan bin assignment (PLAZA 5.0)

RNA processing > organelle machinery > ribonuclease activities (17):
CDE04G0888, CDE05G1018, CDE07G0416, CDE09G0966, CDE05G0245, CDE05G1995, CDE08G1278, CDE06G2728, CDE02G1117, CDE02G1264, CDE07G0172, CDE02G2282, CDE08G0827, CDE04G1833, CDE07G0382, CDE06G0040, CDE05G1403

RNA processing > organelle machinery > plastidial mRNA stabilisation (9):
CDE06G0116 CDE04G2558 CDE12G0233 CDE06G1060 CDE07G0895 CDE06G1735 CDE07G1073 CDE02G1889 CDE09G0892

RNA processing > organelle machinery > RNA modification (47):
- CDE02G1225
- CDE02G3804
- CDE02G3855
- CDE02G3862
- CDE03G0055
- CDE03G0168
- CDE03G0356
- CDE04G0989
- CDE04G1431
- CDE04G1778
- CDE04G2114
- CDE04G2250
- CDE04G2492
- CDE04G2499
- CDE04G2511
- CDE04G2562
- CDE04G3676
- CDE04G3699
- CDE05G0457
- CDE05G0910
- CDE05G1375
- CDE05G1655
- CDE05G1803
- CDE05G1822
- CDE05G2948
- CDE05G2972
- CDE05G3387
- CDE05G3581
- CDE06G0169
- CDE06G0405
- CDE06G0577
- CDE06G1073
- CDE06G2301
- CDE07G1239
- CDE07G1516
- CDE08G0673
- CDE08G0713
- CDE08G0759
- CDE08G0837
- CDE09G0011
- CDE10G0340
- CDE11G0688
- CDE11G0854
- CDE11G0878
- CDE11G1024
- CDE12G0020
- CDE12G0692

RNA processing > organelle machinery > pre-mRNA splicing (44):
- CDE01G0187
- CDE01G0375
- CDE02G0303
- CDE02G0382
- CDE02G1188
- CDE02G1372
- CDE02G1611
- CDE02G1867
- CDE02G2232
- CDE03G0059
- CDE04G0840
- CDE04G0992
- CDE04G1243
- CDE04G1903
- CDE04G1917
- CDE04G1953
- CDE04G2662
- CDE05G1847
- CDE05G2135
- CDE05G2407
- CDE05G2673
- CDE06G0996
- CDE06G1020
- CDE06G1140
- CDE06G1245
- CDE06G1879
- CDE07G0739
- CDE07G1306
- CDE07G2071
- CDE08G1349
- CDE08G1484
- CDE08G1645
- CDE09G0456
- CDE09G0710
- CDE09G1423
- CDE10G0524
- CDE10G0781
- CDE10G1164
- CDE10G1271
- CDE10G1349
- CDE11G0149
- CDE11G0261
- CDE12G0679
- CDE12G0957

RNA processing > organelle machinery > post-transcriptional gene expression regulation (16):
CDE08G0924, CDE06G2586, CDE05G2152, CDE07G1249, CDE02G3532, CDE04G2934, CDE12G0762, CDE05G1065, CDE07G1890, CDE07G1469, CDE05G1508, CDE01G0483, CDE02G3014, CDE02G3670, CDE04G2598, CDE02G1751

Identifier: 16.11
Parent bin: RNA processing
Child terms with annotated genes: RNA processing > organelle machinery > ribonuclease activities (17); RNA processing > organelle machinery > plastidial mRNA stabilisation (9); RNA processing > organelle machinery > RNA modification (47); RNA processing > organelle machinery > pre-mRNA splicing (44); RNA processing > organelle machinery > post-transcriptional gene expression regulation (16)
